# Efferocytosis - Pseudomonas kermanshahensis
KEGG pathway pkm04148
Organism: Pseudomonas kermanshahensis (Prokaryotes > Bacteria > other Gammaproteobacteria > Pseudomonas)
The steps and any description are KEGG's general ones. This genome's genes are matched to them by orthology.
Only part of this genome's gene assignments is listed here.
Class: Cellular Processes > Transport and catabolism

[Genes]
- petA (PZ739_23305): ubiquinol-cytochrome c reductase iron-sulfur subunit [K00411; EC 7.1.1.8]
- PZ739_04445: type III PLP-dependent enzyme [K01581; EC 4.1.1.17]
